Pathway: Chloroalkane and chloroalkene degradation - Bordetella sp. H567
KEGG pathway boh00625
Organism: Bordetella sp. H567 (Prokaryotes > Bacteria > Betaproteobacteria > Bordetella)
Projected from a reference pathway through KEGG orthologs, so not all of it need apply to this organism.
Class: Metabolism > Xenobiotics biodegradation and metabolism

## Reactions
Chloroacetaldehyde => Chloroacetic acid. Chloroacetaldehyde + NAD+ + H2O <=> Chloroacetic acid + NADH + H+ (R05286, EC 1.2.1.3). Catalysed by aldehyde dehydrogenase (NAD+): AKI39_00895.
Chloroacetic acid => Glycolate. Chloroacetic acid + H2O <=> Glycolate + Hydrochloric acid (R05287, EC 3.8.1.2, 3.8.1.3). Catalysed by 2-haloacid dehalogenase: AKI39_04175, AKI39_19150; haloacetate dehalogenase: AKI39_23380.
trans-3-Chloro-2-propene-1-ol => trans-3-Chloroallyl aldehyde. trans-3-Chloro-2-propene-1-ol + NAD+ <=> trans-3-Chloroallyl aldehyde + NADH + H+ (R05233, EC 1.1.1.1). Catalysed by S-(hydroxymethyl)glutathione dehydrogenase / alcohol dehydrogenase: AKI39_00485; alcohol dehydrogenase, propanol-preferring: AKI39_13100, AKI39_18560.
trans-3-Chloroallyl aldehyde => trans-3-Chloroacrylic acid. trans-3-Chloroallyl aldehyde + H2O <=> trans-3-Chloroacrylic acid + 2 H+ (R05237, EC 1.2.1.3). Catalysed by aldehyde dehydrogenase (NAD+): AKI39_00895.
cis-3-Chloro-2-propene-1-ol => cis-3-Chloroallyl aldehyde. cis-3-Chloro-2-propene-1-ol + NAD+ <=> cis-3-Chloroallyl aldehyde + NADH + H+ (R05234, EC 1.1.1.1). Catalysed by S-(hydroxymethyl)glutathione dehydrogenase / alcohol dehydrogenase: AKI39_00485; alcohol dehydrogenase, propanol-preferring: AKI39_13100, AKI39_18560.
cis-3-Chloroallyl aldehyde => cis-3-Chloroacrylic acid. cis-3-Chloroallyl aldehyde + H2O <=> cis-3-Chloroacrylic acid + 2 H+ (R05238, EC 1.2.1.3). Catalysed by aldehyde dehydrogenase (NAD+): AKI39_00895.
